Organism: Erigeron canadensis
Source: MapMan bin assignment (PLAZA 5.0)

Genes assigned to this bin (3):
- ECA234G1314
- ECA240G2154
- ECA246G0743

MapMan bin: Chromatin organisation > post-translational histone modification > histone lysine methylation > JmjC group histone demethylase activities > histone demethylase (PKDM8)
Identifier: 12.3.3.8.5
Parent bin: Chromatin organisation > post-translational histone modification > histone lysine methylation > JmjC group histone demethylase activities
